A KEGG organism pathway
Organism: Pantoea vagans C9-1 (Prokaryotes > Bacteria > Enterobacteria > Pantoea)
The steps and any description are KEGG's general ones. This genome's genes are matched to them by orthology.

Reaction sequence 1:
1) D-Glucose 1-phosphate => dTDP-glucose. dTTP + D-Glucose 1-phosphate <=> Diphosphate + dTDP-glucose (R02328, EC 2.7.7.24). Catalysed by glucose-1-phosphate thymidylyltransferase: rfbA (Pvag_1969).
2) dTDP-glucose => dTDP-4-oxo-6-deoxy-D-glucose. dTDP-glucose <=> dTDP-4-oxo-6-deoxy-D-glucose + H2O (R06513, EC 4.2.1.46). Catalysed by dTDP-glucose 4,6-dehydratase: rfbB (Pvag_1971).
3) dTDP-4-oxo-6-deoxy-D-glucose <=> dTDP-4-dehydro-beta-L-rhamnose (R06514, EC 5.1.3.13). Catalysed by dTDP-4-dehydrorhamnose 3,5-epimerase: rfbC (Pvag_1968).
4) dTDP-4-dehydro-beta-L-rhamnose => dTDP-L-rhamnose. dTDP-L-rhamnose + NADP+ <=> dTDP-4-dehydro-beta-L-rhamnose + NADPH + H+ (R02777, EC 1.1.1.133). Catalysed by dTDP-4-dehydrorhamnose reductase: rfbD (Pvag_1970).

Further reactions:
* D-Glucose 1-phosphate <=> D-Glucose 6-phosphate (R08639, EC 5.4.2.2). Catalysed by phosphoglucomutase: pgm (Pvag_0529).
* 1D-myo-Inositol 3-phosphate => myo-Inositol. 1D-myo-Inositol 3-phosphate + H2O <=> myo-Inositol + Orthophosphate (R01187, EC 3.1.3.25). Catalysed by myo-inositol-1(or 4)-monophosphatase: Pvag_0343, Pvag_1355, suhB (Pvag_2292).
* myo-Inositol => 2,4,6/3,5-Pentahydroxycyclohexanone. myo-Inositol + NAD+ <=> 2,4,6/3,5-Pentahydroxycyclohexanone + NADH + H+ (R01183, EC 1.1.1.18). Catalysed by myo-inositol 2-dehydrogenase / D-chiro-inositol 1-dehydrogenase: iolG (Pvag_3022), idhA (Pvag_pPag10076), Pvag_pPag10103, iolG (Pvag_pPag30219).
* D-Glucose => D-Glucose 6-phosphate. ATP + D-Glucose <=> ADP + D-Glucose 6-phosphate (R00299, EC 2.7.1.2). Catalysed by glucokinase: glk (Pvag_2179).

This pathway is Streptomycin biosynthesis - Pantoea vagans C9-1.
KEGG pathway pva00521
Class: Metabolism > Biosynthesis of other secondary metabolites

Streptomycin is an aminocyclitol-aminoglycoside antibiotic produced by Streptomyces griseus. Streptomycin consists of aminocyclitol (streptidine), 6-deoxyhexose (streptose), and N-methyl-L-glucosamine moieties, which are formed by independent biosynthetic pathways. All of the moieties are derived from D-glucose. The streptidine moiety is synthesized via myo-inositol, which is then oxidized at C-1 and transaminated to give scyllo-inosamine. After phosphorylation, the compound is transamidinated by arginine. The same procedure is repeated at the C-3 position. The streptose moiety is made from D-glucose via a dTDP-glucose pathway. The exact biosynthetic route for the N-methyl-L-glucosamine moiety is unknown, though the biosynthetic gene cluster have been proposed.

Modules complete in this genome:
* dTDP-L-Rha biosynthesis, Glc-1P => dTDP-L-Rha (M00793)
